Galactose metabolism in Mesorhizobium australicum

Class: Carbohydrate metabolism. Proteins placed by automatic annotation (unreviewed entries).

Member: UDP-glucose 4-epimerase (EC 5.1.3.2). Genes: SAMN02982922_2102 (A0A1X7NLQ0), SAMN02982922_2378 (A0A1X7NSP3)
  UDP-alpha-D-glucose = UDP-alpha-D-galactose [RHEA:22168]
